Secondary metabolism > phenolics > p-coumaroyl-CoA biosynthesis > phenylalanine ammonia lyase activity > substrate(PAL) adaptor of regulatory SCF ubiquitin ligase (KFB-PAL)
Glycine max, MapMan bin assignment (MapMan store resource 533)

Identifier: 9.2.1.1.2
Parent bin: Secondary metabolism > phenolics > p-coumaroyl-CoA biosynthesis > phenylalanine ammonia lyase activity

Genes assigned to this bin (5):
LOC100782813, LOC100786398, LOC100796602, LOC100817910, LOC100819561
